# Protein homeostasis > proteolysis > protease inhibitor activities > Cystatin protease inhibitor

Organism: Marchantia polymorpha
Source: MapMan bin assignment (MapMan store resource 538)

Genes assigned to this bin (3):
- mapoly0145s0027
- mapoly0003s0166
- mapoly0023s0004

Identifier: 19.4.6.5
Parent bin: Protein homeostasis > proteolysis > protease inhibitor activities
